MapMan bin: DNA damage response > homologous recombination repair (HR) > BRCC DNA-damage response complex
Species: Triticum aestivum
Database: MapMan bin assignment (PLAZA 5.0)
Identifier: 14.3.2
Parent bin: DNA damage response > homologous recombination repair (HR)
Child terms with annotated genes: DNA damage response > homologous recombination repair (HR) > BRCC DNA-damage response complex > component BRCA2 (3); DNA damage response > homologous recombination repair (HR) > BRCC DNA-damage response complex > component BRCC36 (3); DNA damage response > homologous recombination repair (HR) > BRCC DNA-damage response complex > component BRCC45 (3); DNA damage response > homologous recombination repair (HR) > BRCC DNA-damage response complex > component RAD51 (3); DNA damage response > homologous recombination repair (HR) > BRCC DNA-damage response complex > component NBA1 (3)

DNA damage response > homologous recombination repair (HR) > BRCC DNA-damage response complex > component BRCA2 (3):
LOC123068835, LOC123060317, LOC123077330

DNA damage response > homologous recombination repair (HR) > BRCC DNA-damage response complex > component BRCC36 (3):
- LOC123182841 (lys-63-specific deubiquitinase BRCC36)
- LOC123065475 (lys-63-specific deubiquitinase BRCC36)
- LOC123143018 (lys-63-specific deubiquitinase BRCC36)

DNA damage response > homologous recombination repair (HR) > BRCC DNA-damage response complex > component BRCC45 (3):
- LOC123148295 (BRISC and BRCA1-A complex member 2)
- LOC123157368 (BRISC and BRCA1-A complex member 2)
- LOC123165304 (BRISC and BRCA1-A complex member 2)

DNA damage response > homologous recombination repair (HR) > BRCC DNA-damage response complex > component RAD51 (3):
LOC100192175, LOC100240700, LOC123161438

DNA damage response > homologous recombination repair (HR) > BRCC DNA-damage response complex > component NBA1 (3):
- LOC123167200 (uncharacterized LOC123167200)
- LOC123151001 (uncharacterized LOC123151001)
- LOC123088079 (uncharacterized LOC123088079)
